DTTP biosynthesis in Leptospira ellinghausenii

Class: Pyrimidine metabolism. Proteins placed by automatic annotation (unreviewed entries).

Member: thymidylate synthase (FAD) (EC 2.1.1.148). Genes: thyX (LPTSP2_28950, A0A2P2DG44)
  dUMP + (6R)-5,10-methylene-5,6,7,8-tetrahydrofolate + NADPH + H(+) = dTMP + (6S)-5,6,7,8-tetrahydrofolate + NADP(+) [RHEA:29043]
